Glycosaminoglycan degradation - Oncorhynchus tshawytscha (Chinook salmon)
KEGG pathway otw00531
Organism: Oncorhynchus tshawytscha (Chinook salmon) (Eukaryotes > Animals > Fishes > other Teleostei)
Derived from the reference map by orthology, which does not show that the pathway is active here.
Class: Metabolism > Glycan biosynthesis and metabolism

## Heparan sulfate degradation (module M00078, complete in this genome)
Step 1: Heparan sulfate <=> (GlcA)2 (GlcN)1 (GlcNAc)1 (LIdoA)1 (S)4. Heparan sulfate + H2O <=> Heparan sulfate + G13034 (R07811, EC 3.2.1.166). Catalysed by heparanase: hpse (112219520).
Step 2: (GlcA)2 (GlcN)1 (GlcNAc)1 (LIdoA)1 (S)4 => (GlcA)2 (GlcN)1 (GlcNAc)1 (LIdoA)1 (S)3. G13034 + H2O <=> G13035 + Sulfate (R07812, EC 3.1.6.13). Catalysed by iduronate 2-sulfatase: ids (112256025).
Step 3: (GlcA)2 (GlcN)1 (GlcNAc)1 (LIdoA)1 (S)3 => (GlcA)2 (GlcN)1 (GlcNAc)1 (S)3. G13035 + H2O <=> G13036 + L-Iduronic acid (R07813, EC 3.2.1.76). Catalysed by L-iduronidase: idua (112262726).
Step 4: (GlcA)2 (GlcN)1 (GlcNAc)1 (S)3 => (GlcA)2 (GlcN)1 (GlcNAc)1 (S)2. G13036 + H2O <=> G13037 + Sulfate (R07814, EC 3.10.1.1). Catalysed by N-sulfoglucosamine sulfohydrolase: sgsh (112237038), 112242248.
Step 5: (GlcA)2 (GlcN)1 (GlcNAc)1 (S)2 => (GlcA)2 (GlcNAc)2 (S)2. Acetyl-CoA + G13037 <=> CoA + G13038 (R07815, EC 2.3.1.78). Catalysed by heparan-alpha-glucosaminide N-acetyltransferase: si:dkey-192p21.6 (112252803), 112256992.
Step 6: (GlcA)2 (GlcNAc)2 (S)2 => (GlcA)2 (GlcNAc)1 (S)2. G13038 + H2O <=> G13039 + N-Acetyl-D-glucosamine (R07816, EC 3.2.1.50). Catalysed by alpha-N-acetylglucosaminidase: naglu (112223787).
Step 7: (GlcA)2 (GlcNAc)1 (S)2 => (GlcA)2 (GlcNAc)1 (S)1. Reaction R07817. No gene is listed for this step.
Step 8: (GlcA)2 (GlcNAc)1 (S)1 => (GlcA)1 (GlcNAc)1 (S)1. G13040 + H2O <=> G09660 + D-Glucuronate (R07818, EC 3.2.1.31). Catalysed by beta-glucuronidase: 112228241, 112258347.
Step 9: (GlcA)1 (GlcNAc)1 (S)1 => (GlcA)1 (GlcNAc)1. G09660 + H2O <=> G02632 + Sulfate (R07819, EC 3.1.6.14). Catalysed by N-acetylglucosamine-6-sulfatase: gnsb (112220124), 112240493, 121844647.

## Keratan sulfate degradation (module M00079, complete in this genome)
Step 1: Keratan sulfate => (Gal)2 (GlcNAc)2 (S)3. Reaction R07805. No gene is listed for this step.
Step 2: (Gal)2 (GlcNAc)2 (S)3 => (Gal)2 (GlcNAc)2 (S)2. G01945 + H2O <=> G01977 + Sulfate (R07806, EC 3.1.6.4). Catalysed by N-acetylgalactosamine-6-sulfatase: 112249114.
Step 3: (Gal)2 (GlcNAc)2 (S)2 => (Gal)1 (GlcNAc)2 (S)2. G01977 + H2O <=> G13073 + D-Galactose (R07807, EC 3.2.1.23). Catalysed by beta-galactosidase: glb1 (112231789).
Step 4: (Gal)1 (GlcNAc)2 (S)2 => (Gal)1 (GlcNAc)2 (S)1. G13073 + H2O <=> G13074 + Sulfate (R07808, EC 3.1.6.14). Catalysed by N-acetylglucosamine-6-sulfatase: gnsb, 112240493, 121844647.
Step 5: (Gal)1 (GlcNAc)2 (S)1 => (Gal)1 (GlcNAc)1 (S)1. G13074 + H2O <=> G01391 + N-Acetyl-D-glucosamine (R07809, EC 3.2.1.52). Catalysed by hexosaminidase: hexa (112218964), 112220198, hexb (112230905).
- Alternative to steps 4-5: (Gal)1 (GlcNAc)2 (S)2 => (Gal)1 (GlcNAc)1 (S)1. G13073 + H2O <=> G01391 + N-Acetyl-D-glucosamine 6-sulfate (R07810, EC 3.2.1.52). Catalysed by hexosaminidase: hexa, 112220198, hexb.

## Dermatan sulfate degradation (module M00076, complete in this genome)
Step 1: Dermatan sulfate => (GalNAc)2 (GlcA)1 (LIdoA)1 (S)3. Reaction R07820. No gene is listed for this step.
Step 2: (GalNAc)2 (GlcA)1 (LIdoA)1 (S)3 => (GalNAc)2 (GlcA)1 (LIdoA)1 (S)2. G13041 + H2O <=> G13042 + Sulfate (R07821, EC 3.1.6.13). Catalysed by iduronate 2-sulfatase: ids.
Step 3: (GalNAc)2 (GlcA)1 (LIdoA)1 (S)2 => (GalNAc)2 (GlcA)1 (S)2. G13042 + H2O <=> G12336 + L-Iduronic acid (R07822, EC 3.2.1.76). Catalysed by L-iduronidase: idua.
Step 4: (GalNAc)2 (GlcA)1 (S)2 => (GalNAc)2 (GlcA)1 (S)1. G12336 + H2O <=> G13043 + Sulfate (R07823, EC 3.1.6.12). Catalysed by arylsulfatase B: arsb (112230814).
Step 5: (GalNAc)2 (GlcA)1 (S)1 => DWA-2. G13043 + H2O <=> DWA-2 + N-Acetylgalactosamine (R07824, EC 3.2.1.35). Catalysed by hyaluronoglucosaminidase: 112214719, si:dkey-72l14.3 (112215851), 112217167, 112218217, 112218218, 112218219, 112219983, 112220044, hyal3 (112222110), hyal1 (112247319), 112247320, 112254293, 112254922.

## Further reactions
- (GalNAc)2 (GlcA)1 (S)2 => DWA-2. G12336 + H2O <=> DWA-2 + N-Acetylgalactosamine 4-sulfate (R07825, EC 3.2.1.35). Catalysed by hyaluronoglucosaminidase: 112214719, si:dkey-72l14.3, 112217167, 112218217, 112218218, 112218219, 112219983, 112220044, hyal3, hyal1, 112247320, 112254293, 112254922.
- Hyaluronic acid => (GlcA)2 (GlcNAc)2. Hyaluronic acid + H2O <=> Hyaluronic acid + G00526 (R10905, EC 3.2.1.35). Catalysed by hyaluronoglucosaminidase: 112214719, si:dkey-72l14.3, 112217167, 112218217, 112218218, 112218219, 112219983, 112220044, hyal3, hyal1, 112247320, 112254293, 112254922.
- (GlcA)2 (GlcNAc)2 => (GlcA)1 (GlcNAc)2. G00526 + H2O <=> G00711 + D-Glucuronate (R10830, EC 3.2.1.31). Catalysed by beta-glucuronidase: 112228241, 112258347.

## Modules complete in this genome
- Dermatan sulfate degradation (M00076)
- Chondroitin sulfate degradation (M00077)
- Heparan sulfate degradation (M00078)
- Keratan sulfate degradation (M00079)
